# Peptidoglycan biosynthesis - Spirosoma sp. KCTC 42546
KEGG pathway spik00550
Organism: Spirosoma sp. KCTC 42546 (Prokaryotes > Bacteria > Bacteroidota > Spirosoma)
The steps and any description are KEGG's general ones. This genome's genes are matched to them by orthology.
Only part of this genome's gene assignments is listed here.
Class: Metabolism > Glycan biosynthesis and metabolism

## Reactions
  UDP-N-acetyl-alpha-D-glucosamine => UDP-N-acetyl-3-(1-carboxyvinyl)-D-glucosamine. Phosphoenolpyruvate + UDP-N-acetyl-alpha-D-glucosamine <=> UDP-N-acetyl-3-(1-carboxyvinyl)-D-glucosamine + Orthophosphate (R00660, EC 2.5.1.7). Catalysed by UDP-N-acetylglucosamine 1-carboxyvinyltransferase: murA (EXU85_04135).
  UDP-N-acetyl-3-(1-carboxyvinyl)-D-glucosamine => UDP-N-acetylmuramate. UDP-N-acetylmuramate + NAD+ <=> UDP-N-acetyl-3-(1-carboxyvinyl)-D-glucosamine + NADH + H+ (R03191, EC 1.3.1.98). Catalysed by UDP-N-acetylmuramate dehydrogenase: murB (EXU85_00130).
  UDP-N-acetylmuramate => UDP-N-acetylmuramoyl-L-alanine. ATP + UDP-N-acetylmuramate + L-Alanine <=> ADP + Orthophosphate + UDP-N-acetylmuramoyl-L-alanine (R03193, EC 6.3.2.8). Catalysed by UDP-N-acetylmuramate--alanine ligase: EXU85_31800.
  UDP-N-acetylmuramoyl-L-alanine => UDP-N-acetylmuramoyl-L-alanyl-D-glutamate. ATP + UDP-N-acetylmuramoyl-L-alanine + D-Glutamate <=> ADP + Orthophosphate + UDP-N-acetylmuramoyl-L-alanyl-D-glutamate (R02783, EC 6.3.2.9). Catalysed by UDP-N-acetylmuramoylalanine--D-glutamate ligase: murD (EXU85_31785).
  UDP-N-acetylmuramoyl-L-alanyl-gamma-D-glutamyl-L-lysine + D-Alanyl-D-alanine => UDPMurNAc(oyl-L-Ala-D-gamma-Glu-L-Lys-D-Ala-D-Ala). ATP + UDP-N-acetylmuramoyl-L-alanyl-gamma-D-glutamyl-L-lysine + D-Alanyl-D-alanine <=> ADP + Orthophosphate + UDPMurNAc(oyl-L-Ala-D-gamma-Glu-L-Lys-D-Ala-D-Ala) (R04573, EC 6.3.2.10). Catalysed by Alr-MurF fusion protein: EXU85_16280; UDP-N-acetylmuramoyl-tripeptide--D-alanyl-D-alanine ligase: EXU85_27425.
  UDPMurNAc(oyl-L-Ala-D-gamma-Glu-L-Lys-D-Ala-D-Ala) + di-trans,poly-cis-Undecaprenyl phosphate => MurAc(oyl-L-Ala-D-gamma-Glu-L-Lys-D-Ala-D-Ala)-diphospho-undecaprenol. UDPMurNAc(oyl-L-Ala-D-gamma-Glu-L-Lys-D-Ala-D-Ala) + di-trans,poly-cis-Undecaprenyl phosphate <=> UMP + MurAc(oyl-L-Ala-D-gamma-Glu-L-Lys-D-Ala-D-Ala)-diphospho-undecaprenol (R05629, EC 2.7.8.13). Catalysed by phospho-N-acetylmuramoyl-pentapeptide-transferase: EXU85_03255.
  MurAc(oyl-L-Ala-D-gamma-Glu-L-Lys-D-Ala-D-Ala)-diphospho-undecaprenol => Undecaprenyl-diphospho-N-acetylmuramoyl-(N-acetylglucosamine)-L-alanyl-gamma-D-glutamyl-L-lysyl-D-alanyl-D-alanine. MurAc(oyl-L-Ala-D-gamma-Glu-L-Lys-D-Ala-D-Ala)-diphospho-undecaprenol + UDP-N-acetyl-alpha-D-glucosamine <=> Undecaprenyl-diphospho-N-acetylmuramoyl-(N-acetylglucosamine)-L-alanyl-gamma-D-glutamyl-L-lysyl-D-alanyl-D-alanine + UDP (R05662, EC 2.4.1.227). Catalysed by UDP-N-acetylglucosamine--N-acetylmuramyl-(pentapeptide) pyrophosphoryl-undecaprenol N-acetylglucosamine transferase: murG (EXU85_31795).
  UDP-N-acetylmuramoyl-L-alanyl-D-glutamate => UDP-N-acetylmuramoyl-L-alanyl-gamma-D-glutamyl-meso-2,6-diaminopimelate. ATP + UDP-N-acetylmuramoyl-L-alanyl-D-glutamate + meso-2,6-Diaminoheptanedioate <=> ADP + Orthophosphate + UDP-N-acetylmuramoyl-L-alanyl-gamma-D-glutamyl-meso-2,6-diaminopimelate (R02788, EC 6.3.2.13). Catalysed by UDP-N-acetylmuramoyl-L-alanyl-D-glutamate--2,6-diaminopimelate ligase: EXU85_03260.
  UDP-N-acetylmuramoyl-L-alanyl-gamma-D-glutamyl-meso-2,6-diaminopimelate + D-Alanyl-D-alanine => UDP-N-acetylmuramoyl-L-alanyl-D-glutamyl-6-carboxy-L-lysyl-D-alanyl-D-alanine. ATP + UDP-N-acetylmuramoyl-L-alanyl-gamma-D-glutamyl-meso-2,6-diaminopimelate + D-Alanyl-D-alanine <=> ADP + Orthophosphate + UDP-N-acetylmuramoyl-L-alanyl-D-glutamyl-6-carboxy-L-lysyl-D-alanyl-D-alanine (R04617, EC 6.3.2.10). Catalysed by Alr-MurF fusion protein: EXU85_16280; UDP-N-acetylmuramoyl-tripeptide--D-alanyl-D-alanine ligase: EXU85_27425.
  UDP-N-acetylmuramoyl-L-alanyl-D-glutamyl-6-carboxy-L-lysyl-D-alanyl-D-alanine + di-trans,poly-cis-Undecaprenyl phosphate => Undecaprenyl-diphospho-N-acetylmuramoyl-L-alanyl-D-glutamyl-meso-2,6-diaminopimeloyl-D-alanyl-D-alanine. UDP-N-acetylmuramoyl-L-alanyl-D-glutamyl-6-carboxy-L-lysyl-D-alanyl-D-alanine + di-trans,poly-cis-Undecaprenyl phosphate <=> UMP + Undecaprenyl-diphospho-N-acetylmuramoyl-L-alanyl-D-glutamyl-meso-2,6-diaminopimeloyl-D-alanyl-D-alanine (R05630, EC 2.7.8.13). Catalysed by phospho-N-acetylmuramoyl-pentapeptide-transferase: EXU85_03255.
  Undecaprenyl-diphospho-N-acetylmuramoyl-L-alanyl-D-glutamyl-meso-2,6-diaminopimeloyl-D-alanyl-D-alanine => Undecaprenyl-diphospho-N-acetylmuramoyl-(N-acetylglucosamine)-L-alanyl-D-glutamyl-meso-2,6-diaminopimeloyl-D-alanyl-D-alanine. Undecaprenyl-diphospho-N-acetylmuramoyl-L-alanyl-D-glutamyl-meso-2,6-diaminopimeloyl-D-alanyl-D-alanine + UDP-N-acetyl-alpha-D-glucosamine <=> Undecaprenyl-diphospho-N-acetylmuramoyl-(N-acetylglucosamine)-L-alanyl-D-glutamyl-meso-2,6-diaminopimeloyl-D-alanyl-D-alanine + UDP (R05032, EC 2.4.1.227). Catalysed by UDP-N-acetylglucosamine--N-acetylmuramyl-(pentapeptide) pyrophosphoryl-undecaprenol N-acetylglucosamine transferase: murG.
  UDP-N-acetyl-3-(1-carboxyvinyl)-D-glucosamine => UDP-N-acetylmuramate. UDP-N-acetylmuramate + NADP+ <=> UDP-N-acetyl-3-(1-carboxyvinyl)-D-glucosamine + NADPH + H+ (R03192, EC 1.3.1.98). Catalysed by UDP-N-acetylmuramate dehydrogenase: murB.
  D-Alanine <=> D-Alanyl-D-alanine. ATP + 2 D-Alanine <=> ADP + Orthophosphate + D-Alanyl-D-alanine (R01150, EC 6.3.2.4). Catalysed by D-alanine-D-alanine ligase: EXU85_15320.
  trans,trans-Farnesyl diphosphate => di-trans,poly-cis-Undecaprenyl diphosphate. trans,trans-Farnesyl diphosphate + 8 Isopentenyl diphosphate <=> di-trans,poly-cis-Undecaprenyl diphosphate + 8 Diphosphate (R06447, EC 2.5.1.31). Catalysed by undecaprenyl diphosphate synthase: EXU85_05355.
  di-trans,poly-cis-Undecaprenyl diphosphate => di-trans,poly-cis-Undecaprenyl phosphate. di-trans,poly-cis-Undecaprenyl diphosphate + H2O <=> di-trans,poly-cis-Undecaprenyl phosphate + Orthophosphate (R05627, EC 3.6.1.27). Catalysed by undecaprenyl-diphosphatase: EXU85_22155; undecaprenyl-diphosphatase: EXU85_20160.

## Other genes on the map
  EXU85_03265: PASTA domain-containing protein [K03587; EC 3.4.16.4]
  mtgA (EXU85_19400): monofunctional biosynthetic peptidoglycan transglycosylase [K03814; EC 2.4.99.28]
  EXU85_07705: penicillin-binding protein [K05366; EC 2.4.99.28, 3.4.16.4]
  EXU85_22590: penicillin-binding protein [K05366; EC 2.4.99.28, 3.4.16.4]
  pbpC (EXU85_33640): penicillin-binding protein 1C [K05367; EC 2.4.99.28]
  EXU85_07795: peptidoglycan glycosyltransferase [K05515; EC 3.4.16.4]
  rodA (EXU85_07800): peptidoglycan glycosyltransferase [K05837; EC 2.4.99.28]
  dacB (EXU85_13175): D-alanyl-D-alanine carboxypeptidase/D-alanyl-D-alanine-endopeptidase [K07259; EC 3.4.16.4, 3.4.21.-]
  EXU85_35040: peptidase S13 [K07259; EC 3.4.16.4, 3.4.21.-]
